Protoheme biosynthesis in Pseudodesulfovibrio profundus

Class: Porphyrin-containing compound metabolism. Proteins placed by automatic annotation (unreviewed entries).

Member: siroheme decarboxylase (EC 4.1.1.111). Genes: DPRO_1658 (A0A2C8F730), DPRO_4011 (A0A2C8FEL0)
  siroheme + 2 H(+) = 12,18-didecarboxysiroheme + 2 CO2 [RHEA:19093]
